Streptomycin biosynthesis - Seonamhaeicola sp. S2-3
KEGG pathway seon00521
Organism: Seonamhaeicola sp. S2-3 (Prokaryotes > Bacteria > Bacteroidota > Seonamhaeicola)
Projected from a reference pathway through KEGG orthologs, so not all of it need apply to this organism.
Class: Metabolism > Biosynthesis of other secondary metabolites

## dTDP-L-Rha biosynthesis, Glc-1P => dTDP-L-Rha (module M00793, complete in this genome)
(1) D-Glucose 1-phosphate => dTDP-glucose. dTTP + D-Glucose 1-phosphate <=> Diphosphate + dTDP-glucose (R02328, EC 2.7.7.24). Catalysed by glucose-1-phosphate thymidylyltransferase: BWZ22_06950, BWZ22_07155.
(2) dTDP-glucose => dTDP-4-oxo-6-deoxy-D-glucose. dTDP-glucose <=> dTDP-4-oxo-6-deoxy-D-glucose + H2O (R06513, EC 4.2.1.46). Catalysed by dTDP-glucose 4,6-dehydratase: BWZ22_06945, BWZ22_07020.
(3) dTDP-4-oxo-6-deoxy-D-glucose <=> dTDP-4-dehydro-beta-L-rhamnose (R06514, EC 5.1.3.13). Catalysed by dTDP-4-dehydrorhamnose 3,5-epimerase: BWZ22_06955.
(4) dTDP-4-dehydro-beta-L-rhamnose => dTDP-L-rhamnose. dTDP-L-rhamnose + NADP+ <=> dTDP-4-dehydro-beta-L-rhamnose + NADPH + H+ (R02777, EC 1.1.1.133). Catalysed by dTDP-4-dehydrorhamnose reductase: BWZ22_06960.

## Further reactions
* D-Glucose 1-phosphate <=> D-Glucose 6-phosphate (R08639, EC 5.4.2.2). Catalysed by phosphoglucomutase: BWZ22_11085.

## Modules complete in this genome
* dTDP-L-Rha biosynthesis, Glc-1P => dTDP-L-Rha (M00793)
